Serine biosynthesis in Emticicia oligotrophica DSM 17448

Genome GCF_000263195.1 (Bacteroidota); 3 of 4 orthologous groups present.

- SerA, Phosphoglycerate dehydrogenase (COG0111; EC 1.1.1.95): EMTOL_RS10940 (WP_015029347.1, 629 aa), EMTOL_RS17805 (WP_015030712.1, 317 aa), EMTOL_RS19810 (WP_041693692.1, 310 aa)
  (2R)-3-phosphoglycerate + NAD(+) = 3-phosphooxypyruvate + NADH + H(+)
- SerB, Phosphoserine phosphatase (COG0560; EC 3.1.3.3): EMTOL_RS10940 (WP_015029347.1, 629 aa)
  (1) O-phospho-L-serine + H2O = L-serine + phosphate. (2) O-phospho-D-serine + H2O = D-serine + phosphate
- GlyA, Glycine/serine hydroxymethyltransferase (COG0112; EC 2.1.2.1): EMTOL_RS11900 (WP_015029538.1, 431 aa)
  (6R)-5,10-methylene-5,6,7,8-tetrahydrofolate + glycine + H2O = (6S)-5,6,7,8-tetrahydrofolate + L-serine
Not found in this genome: SerC (COG1932)
